Path2Models BMID000000141846: Caffeine metabolism
Organism: Coccidioides immitis (strain RS)
6 reactions and 2 genes.
The model assigns no subsystems; reactions are grouped by the KEGG pathway of their KEGG reaction, so a group may be only a fragment of its pathway. Arrows are two-way because the pipeline did not curate directions.

reaction | equation | compartment | EC | gene rule | PMID
1-methylxanthine:oxygen oxidoreductase | hydrogen peroxide + 1-methyluric acid ⇌ 1-methyl-7H-xanthine + H2O + dioxygen | intracellular | 1.17.3.2 | CIMG_01495 | -
R07981 | 2 H2O + 1,3,7-trimethyluric acid + dioxygen ⇌ CO(2) + hydrogen peroxide + 3,6,8-Trimethylallantoin | intracellular | 1.7.3.3 | CIMG_04344 | -
3,7-dimethylxanthine:oxygen oxidoreductase | H2O + dioxygen + theobromine ⇌ hydrogen peroxide + 3,7-dimethyluric acid | intracellular | 1.17.3.2 | CIMG_01495 | -
7-methylxanthine:oxygen oxidoreductase | H2O + dioxygen + 7-methylxanthine ⇌ hydrogen peroxide + 7-methylurate | intracellular | 1.17.3.2 | CIMG_01495 | -
1,7-dimethylxanthine:oxygen oxidoreductase | H2O + dioxygen + 1,7-dimethylxanthine ⇌ hydrogen peroxide + 1,7-dimethyluric acid | intracellular | 1.17.3.2 | CIMG_01495 | -
R07945 | 1,7-dimethylxanthine ⇌ 1,7-dimethyluric acid | intracellular | 1.14.14.1 | CIMG_01495 | -